Target: Nrg1
Organism: Mus musculus (translated from human by orthology)
Evidence: text mining, prediction, high-throughput screens or automatic expansion of pathway diagrams; not curated as such by hand
Identifier: A0A140LIG9

Text-mined or predicted regulation:
- Nrg1 induces transcription of Nrg1 [ExTRI; PMID 15314176, 15814841]
- Cebpb (CCAAT/enhancer-binding protein beta) induces transcription of Nrg1 [ExTRI, ReMap, DoRothEA confidence D; PMID 14730697]
- E2f4 (Transcription factor E2F4) regulates transcription of Nrg1 [HTRIdb, PAZAR, DoRothEA confidence D; PMID 17531812]
- Esr2 (Estrogen receptor beta) induces transcription of Nrg1 [ExTRI; PMID 22349818]
- Transcription factors without a cited paper, each regulates transcription of Nrg1: Atf3, Ehf, Eomes, Fos, Fosl1, Fosl2, Foxa2, Gata3, Gtf2b, Irf4, Jun, Jund, Lhx2, Mafb, Maff, Mafk, Max, Mbd1, Mbd2, Meis1, Mycn, Myod1, Nanog, Nfic, Nme2, Nr3c1, Onecut1, Otx2, Pax6, Pax8, Pcgf2, Pdx1, Pou4f2, Pou5f1, Rxra, Smad1, Smad3, Snai2, Sox11, Tcf12, Tead4, Tp63, Twist1 [ReMap, DoRothEA confidence D]; Cebpa, Egr1, Esr1, Foxa1, Foxp1, Gata2, Hnf4a, Runx1, Spi1, Stat1 [PAZAR, DoRothEA confidence D]; Ctcf [ENCODE-proximal, PAZAR, ReMap, DoRothEA confidence B]; Etv4 [RegNetwork, TRED, DoRothEA confidence D]; Foxo1, Runx2, Six2 [JASPAR, ReMap, DoRothEA confidence C]; Rad21 [ENCODE-proximal]; Sox2, Tal1, Tp53 [PAZAR, ReMap, DoRothEA confidence B]